Organism: Lactuca sativa
Source: MapMan bin assignment (PLAZA 5.0)

Subfamily ABCB transporter (28):
Lsat_1_v5_gn_0_6901, Lsat_1_v5_gn_0_9640, Lsat_1_v5_gn_1_28620, Lsat_1_v5_gn_1_37740, Lsat_1_v5_gn_1_52361, Lsat_1_v5_gn_2_107041, Lsat_1_v5_gn_2_115960, Lsat_1_v5_gn_2_89101, Lsat_1_v5_gn_2_90660, Lsat_1_v5_gn_2_90700, Lsat_1_v5_gn_2_9080, Lsat_1_v5_gn_3_18820, Lsat_1_v5_gn_4_178061, Lsat_1_v5_gn_4_78421, Lsat_1_v5_gn_4_91260, Lsat_1_v5_gn_5_165121, Lsat_1_v5_gn_5_176940, Lsat_1_v5_gn_6_69660, Lsat_1_v5_gn_6_69720, Lsat_1_v5_gn_7_40461, Lsat_1_v5_gn_8_152201, Lsat_1_v5_gn_8_153641, Lsat_1_v5_gn_8_16161, Lsat_1_v5_gn_8_42700, Lsat_1_v5_gn_8_78681,
Lsat_1_v5_gn_9_15441, Lsat_1_v5_gn_9_53861, Lsat_1_v5_gn_9_6621

Subfamily ABCC transporter (22):
Lsat_1_v5_gn_6_86240, Lsat_1_v5_gn_1_31080, Lsat_1_v5_gn_2_134420, Lsat_1_v5_gn_9_91061, Lsat_1_v5_gn_0_42660, Lsat_1_v5_gn_1_93181, Lsat_1_v5_gn_9_5880, Lsat_1_v5_gn_9_861, Lsat_1_v5_gn_9_91081, Lsat_1_v5_gn_5_191480, Lsat_1_v5_gn_4_95560, Lsat_1_v5_gn_5_31221, Lsat_1_v5_gn_6_85620, Lsat_1_v5_gn_6_85540, Lsat_1_v5_gn_1_110140, Lsat_1_v5_gn_9_90160, Lsat_1_v5_gn_9_90181, Lsat_1_v5_gn_1_36141, Lsat_1_v5_gn_7_31941, Lsat_1_v5_gn_3_57720, Lsat_1_v5_gn_5_181080, Lsat_1_v5_gn_8_151721

Subfamily ABCD transporter (3):
Lsat_1_v5_gn_2_66041, Lsat_1_v5_gn_7_111041, Lsat_1_v5_gn_8_1020

MapMan bin: Solute transport > primary active transport > ABC superfamily > ABC1 family
Identifier: 24.1.3.1
Parent bin: Solute transport > primary active transport > ABC superfamily
Child terms with annotated genes: Solute transport > primary active transport > ABC superfamily > ABC1 family > subfamily ABCB transporter (28); Solute transport > primary active transport > ABC superfamily > ABC1 family > subfamily ABCC transporter (22); Solute transport > primary active transport > ABC superfamily > ABC1 family > subfamily ABCD transporter (3)
